# Efna1
Organism: Mus musculus (translated from human by orthology)
Evidence: text mining, prediction, high-throughput screens or automatic expansion of pathway diagrams; not curated as such by hand
Identifier: P52793
Protein name: Ephrin-A1

Text-mined or predicted regulation:
1. Ar (Androgen receptor) induces transcription of Efna1 [ExTRI; PMID 18434321]
2. Epas1 (Endothelial PAS domain-containing protein 1) induces transcription of Efna1 [ExTRI; PMID 18434321]
3. Gli2 (Transcription activator GLI2) represses transcription of Efna1 [TFactS, DoRothEA confidence D; PMID 14691458]
4. Transcription factors without a cited paper, each regulates transcription of Efna1: Arid2, Etv4, Foxp2, Hbp1, Hhex, Mbd3, Sox13, Sox9, Tgif2, Zhx2 [ReMap, DoRothEA confidence D]; Cebpa, Egr1, Ets1, Gata3, Stat1 [PAZAR, DoRothEA confidence D]; Ep300, Foxa2, Jund, Rxra [ENCODE-proximal]; Foxa1, Hnf4a, Tfap2c [ENCODE-proximal, PAZAR, DoRothEA confidence D]; Hnf4g [ENCODE-proximal, ReMap, DoRothEA confidence D]